One subsystem of EMBL GEMs Agreia bicolorata VKM Ac 1804, a genome-scale metabolic model of Agreia bicolorata VKM Ac 1804: 87 reactions and 84 genes.
The model file names no subsystems; reactions are grouped by the subsystem or pathway that their identifiers have in BiGG, VMH, KEGG or MetaCyc, so a group may be only a fragment of its pathway.

reaction | equation | compartment | EC | gene rule | PMID
2-dehydro-D-gluconate reductase (NADH) | H+ + NADH + 2-Dehydro-D-gluconate => D-Gluconate + NAD+ | cytosol | - | WP_084605827.1 | -
5-dehydro-D-gluconate reductase | 5-Dehydro-D-gluconate + H+ + NADPH <=> D-Gluconate + NADP+ | cytosol | 1.1.1.69 | WP_044440871.1 | -
Gluconokinase | ATP + D-Gluconate => 6-Phospho-D-gluconate + ADP + H+ | cytosol | 2.7.1.12 | WP_044439447.1 | -
2-dehydro-D-gluconate reductase (NADPH) | H+ + NADPH + 2-Dehydro-D-gluconate => D-Gluconate + NADP+ | cytosol | 1.1.1.215 | WP_084605827.1 | -
N-acetylglucosamine-6-phosphate deacetylase | N-Acetyl-D-glucosamine 6-phosphate + H2O => Acetate + D-Glucosamine 6-phosphate | cytosol | 3.5.1.25 | WP_044440102.1 | -
Glucosamine-6-phosphate deaminase | D-Glucosamine 6-phosphate + H2O => D-Fructose 6-phosphate + Ammonium | cytosol | 3.5.99.6 | WP_044441377.1 or WP_044442425.1 or WP_044443960.1 | -
Mannitol-1-phosphate 5-dehydrogenase | D-Mannitol 1-phosphate + NAD+ <=> D-Fructose 6-phosphate + H+ + NADH | cytosol | 1.1.1.17 | WP_044440043.1 | -
Mannose-6-phosphate isomerase | D-Mannose 6-phosphate <=> D-Fructose 6-phosphate | cytosol | 5.3.1.8 | WP_044441860.1 | -
Aldehyde dehydrogenase (phenylacetaldehyde, NAD) | H2O + NAD+ + Phenylacetaldehyde <=> 2 H+ + NADH + Phenylacetic acid | cytosol | 1.2.1.5 | WP_044442277.1 or WP_044443582.1 | -
Aldehyde dehydrogenase (propanal, NADP) | H2O + NADP+ + Propanal => 2 H+ + NADPH + Propionate (n-C3:0) | cytosol | - | WP_044439871.1 | -
Propionate kinase | ADP + Propanoyl phosphate <=> ATP + Propionate (n-C3:0) | cytosol | 2.7.2.15 | WP_044441706.1 | -
Aldehyde dehydrogenase (butanal, NAD) | Butanal + H2O + NAD+ => Butyrate (n-C4:0) + 2 H+ + NADH | cytosol | - | WP_044443582.1 | -
Allantoate amidohydrolase | Allantoate + 2 H+ + 2 H2O => CO2 + 2 Ammonium + (-)-Ureidoglycolate | cytosol | 3.5.3.9 | WP_044442125.1 | -
L-arabinose isomerase | L-Arabinose <=> L-Ribulose | cytosol | 5.3.1.4 | WP_044441618.1 | -
L-ribulokinase (L-ribulose) | ATP + L-Ribulose => ADP + H+ + L-Ribulose 5-phosphate | cytosol | 2.7.1.16 | WP_044441617.1 | -
L-ribulose-phosphate 4-epimerase | L-Ribulose 5-phosphate <=> D-Xylulose 5-phosphate | cytosol | 5.1.3.4 | WP_044441924.1 | -
Arginine deiminase | L-Arginine + H2O => L-Citrulline + Ammonium | cytosol | 3.5.3.6 | WP_044440622.1 | -
6-phospho-beta-glucosidase | H2O + 6pgg c => D-Glucose 6-phosphate + D-Glucose | cytosol | - | WP_044441148.1 | -
Phosphoglucomutase | D-Glucose 1-phosphate <=> D-Glucose 6-phosphate | cytosol | 5.4.2.5 | WP_044442405.1 or WP_044443304.1 | -
Alpha,alpha-trehalose-phosphate synthase (UDP-forming) | D-Glucose 6-phosphate + UDPglucose => H+ + Alpha,alpha'-Trehalose 6-phosphate + UDP | cytosol | 2.4.1.15 | WP_044442271.1 | -
Trehalose-6-phosphate hydrolase | H2O + Alpha,alpha'-Trehalose 6-phosphate => D-Glucose 6-phosphate + D-Glucose | cytosol | 3.2.1.93 | WP_044438859.1 | -
Xylose isomerase | D-Glucose <=> D-Fructose | cytosol | 5.3.1.5 | WP_044441620.1 | -
Hexokinase (D-fructose:ATP) | ATP + D-Fructose => ADP + D-Fructose 6-phosphate + H+ | cytosol | 2.7.1.4 | WP_044440699.1 or WP_078713640.1 or WP_084605863.1 | -
Trehalose-phosphatase | H2O + Alpha,alpha'-Trehalose 6-phosphate => Phosphate + Trehalose | cytosol | 3.1.3.12 | WP_052521555.1 or (WP_052521555.1 and WP_084605837.1) | -
Maltose trehalose isomerase | Trehalose <=> Maltose | cytosol | 5.4.99.16 | WP_044443330.1 or WP_084605872.1 | -
3,5-cyclic-nucleotide phosphodiesterase | H2O + Cyclic diguanosine monophosphate => H+ + 5-Phosphoguanylyl(3->5)guanosine | cytosol | - | WP_044443802.1 or WP_052521431.1 or WP_052521494.1 or WP_078715506.1 or WP_084605865.1 | -
Cytidine hydrolase | Cytidine + H2O => Cytosine + D-Ribose | cytosol | 3.2.2.8 | WP_044441799.1 or WP_044442121.1 | -
Ribokinase | ATP + D-Ribose => ADP + H+ + Alpha-D-Ribose 5-phosphate | cytosol | 2.7.1.15 | WP_044441774.1 | -
Beta-fructofuranosidase | H2O + Sucrose 6-phosphate => D-Fructose + D-Glucose 6-phosphate | cytosol | 3.2.1.26 | - | -
Fructose-1-phosphate kinase | ATP + D-Fructose 1-phosphate => ADP + D-Fructose 1,6-bisphosphate + H+ | cytosol | 2.7.1.56 | WP_044439564.1 | -
Galactonate dehydratase | D-Galactonate => 2-Dehydro-3-deoxy-D-galactonate + H2O | cytosol | 4.2.1.6 | WP_044443681.1 | -
2-dehydro-3-deoxygalactonokinase | 2-Dehydro-3-deoxy-D-galactonate + ATP => 2-Dehydro-3-deoxy-D-galactonate 6-phosphate + ADP + H+ | cytosol | 2.7.1.58 | - | -
2-dehydro-3-deoxy-6-phosphogalactonate aldolase | 2-Dehydro-3-deoxy-D-galactonate 6-phosphate <=> Glyceraldehyde 3-phosphate + Pyruvate | cytosol | 4.1.2.55 | - | -
Methylisocitrate lyase | Methylisocitrate <=> Pyruvate + Succinate | cytosol | 4.1.3.30 | WP_044438861.1 | -
A-galactosidase (melibiose) | H2O + Melibiose => D-Galactose + D-Glucose | cytosol | 3.2.1.22 | WP_044438855.1 or WP_044439610.1 or WP_044442037.1 | -
Galactokinase | ATP + D-Galactose <=> ADP + Alpha-D-Galactose 1-phosphate + H+ | cytosol | 2.7.1.6 | WP_044439148.1 | -
Glucarate dehydratase | D-Glucarate => 5-Dehydro-4-deoxy-D-glucarate + H2O | cytosol | 4.2.1.40 | WP_044439746.1 | -
5-dehydro-4-deoxyglucarate aldolase | 5-Dehydro-4-deoxy-D-glucarate => 2-Hydroxy-3-oxopropanoate + Pyruvate | cytosol | 4.1.2.20 | - | -
Hydroxypyruvate isomerase | Hydroxypyruvate <=> 2-Hydroxy-3-oxopropanoate | cytosol | 5.3.1.22 | WP_084606162.1 | -
Tartronate semialdehyde reductase | 2-Hydroxy-3-oxopropanoate + H+ + NADH <=> (R)-Glycerate + NAD+ | cytosol | 1.1.1.60 | WP_044442579.1 | -
Glucuronate isomerase (D-glucuronate) | D-Glucuronate <=> D-Fructuronate | cytosol | 5.3.1.12 | - | -
Mannonate oxidoreductase | D-Mannonate + NAD+ <=> D-Fructuronate + H+ + NADH | cytosol | 1.1.1.57 | WP_044443687.1 | -
Hydroxypyruvate reductase (NADH) | H+ + Hydroxypyruvate + NADH => (R)-Glycerate + NAD+ | cytosol | 1.1.1.81 | WP_084605827.1 | -
Hydroxypyruvate reductase (NADPH) | H+ + Hydroxypyruvate + NADPH => (R)-Glycerate + NADP+ | cytosol | 1.1.1.81 | WP_084605827.1 | -
L-idonate 5-dehydrogenase | 5-Dehydro-D-gluconate + H+ + NADH <=> L-Idonate + NAD+ | cytosol | 1.1.1.366 | WP_044440872.1 | -
L-indonate 5-dehydrogenase (NADP) | 5-Dehydro-D-gluconate + H+ + NADPH => L-Idonate + NADP+ | cytosol | 1.1.1.264 | WP_044440872.1 | -
Ketoinositol reductase | Myo-Inositol + NADP+ <=> H+ + NADPH + 2-Inosose | cytosol | - | WP_044440397.1 or WP_044440532.1 | -
B-galactosidase | H2O + Lactose => D-Galactose + D-Glucose | cytosol | 3.2.1.23 | WP_044440509.1 or WP_044440788.1 or WP_044441300.1 or WP_052521313.1 or WP_084606074.1 | -
B-galactosidase | H2O + Lactose => D-Galactose + D-Glucose | periplasm | 3.2.1.23 | WP_044439440.1 or WP_044440509.1 | -
2-methylcitrate synthase | H2O + Oxaloacetate + Propanoyl-CoA => 2-Methylcitrate + CoA + H+ | cytosol | 2.3.3.5 | - | -
2-methylcitrate dehydratase | 2-Methylcitrate => Cis-2-Methylaconitate + H2O | cytosol | 4.2.1.79 | WP_078713609.1 | -
2-methylisocitrate dehydratase | Cis-2-Methylaconitate + H2O <=> Methylisocitrate | cytosol | 4.2.1.99 | - | -
Maltodextrin glucosidase (maltoheptaose) | H2O + Maltoheptaose => D-Glucose + Maltohexaose | cytosol | 3.2.1.20 | WP_044438859.1 or WP_044439610.1 | -
Maltodextrin glucosidase (maltohexaose) | H2O + Maltohexaose => D-Glucose + Maltopentaose | cytosol | 3.2.1.20 | WP_044438859.1 or WP_044439610.1 | -
Maltodextrin glucosidase (maltopentaose) | H2O + Maltopentaose => D-Glucose + Maltotetraose | cytosol | 3.2.1.74 | WP_044438859.1 or WP_044439610.1 | -
Maltodextrin glucosidase (maltotetraose) | H2O + Maltotetraose => D-Glucose + Maltotriose | cytosol | - | WP_044438486.1 or WP_044438859.1 or WP_044439610.1 | -
Maltodextrin glucosidase (maltotriose) | H2O + Maltotriose => D-Glucose + Maltose | cytosol | 3.2.1.20 | WP_044438486.1 or WP_044438859.1 or WP_044439610.1 | -
D-mannonate hydrolyase | D-Mannonate => 2-Dehydro-3-deoxy-D-gluconate + H2O | cytosol | 4.2.1.8 | - | -
2-dehydro-3-deoxygluconokinase | 2-Dehydro-3-deoxy-D-gluconate + ATP => 2-Dehydro-3-deoxy-D-gluconate 6-phosphate + ADP + H+ | cytosol | 2.7.1.45 | WP_044443679.1 | -
Phosphoglycolate phosphatase | 2-Phosphoglycolate + H2O => Glycolate + Phosphate | cytosol | 3.1.3.18 | WP_044440814.1 or WP_044443304.1 or WP_078712940.1 | -
Glycolate oxidase | Glycolate + Ubiquinone-8 => Glyoxylate + Ubiquinol-8 | cytosol | - | WP_044438592.1 | -
Glycolate oxidase | Glycolate + Menaquinone 8 => Glyoxylate + Menaquinol 8 | cytosol | - | WP_044438592.1 | -
Glycolate oxidase | 2-Demethylmenaquinone 8 + Glycolate => 2-Demethylmenaquinol 8 + Glyoxylate | cytosol | - | WP_044438592.1 | -
Phosphomannomutase | D-Mannose 1-phosphate <=> D-Mannose 6-phosphate | cytosol | 5.4.2.8 | WP_044440057.1 or WP_044441807.1 | -
Mannose 6-phosphate phosphatase | H2O + D-Mannose 6-phosphate => D-Mannose + Phosphate | cytosol | - | WP_044443933.1 | -
Hexokinase (D-mannose:ATP) | ATP + D-Mannose => ADP + H+ + D-Mannose 6-phosphate | cytosol | 2.7.1.7 | - | -
Phosphopentomutase 2 (deoxyribose) | 2-Deoxy-D-ribose 1-phosphate <=> 2-Deoxy-D-ribose 5-phosphate | cytosol | 5.4.2.7 | - | -
Deoxyribose-phosphate aldolase | 2-Deoxy-D-ribose 5-phosphate => Acetaldehyde + Glyceraldehyde 3-phosphate | cytosol | 4.1.2.4 | WP_044438908.1 | -
Aldehyde dehydrogenase (acetaldehyde, NAD) | Acetaldehyde + H2O + NAD+ => Acetate + 2 H+ + NADH | cytosol | 1.2.1.5 | WP_044438597.1 or WP_044439871.1 or WP_044443582.1 or WP_084605924.1 | -
Aldehyde dehydrogenase (acetaldehyde, NADP) | Acetaldehyde + H2O + NADP+ => Acetate + 2 H+ + NADPH | cytosol | 1.2.1.5 | WP_044439871.1 | -
Phosphate acetyltransferase | Phosphate + Propanoyl-CoA => CoA + Propanoyl phosphate | cytosol | 2.3.1.8 | - | -
L-rhamnose isomerase | L-Rhamnose <=> L-Rhamnulose | cytosol | 5.3.1.14 | WP_044440549.1 | -
Rhamnulokinase | ATP + L-Rhamnulose => ADP + H+ + L-Rhamnulose 1-phosphate | cytosol | 2.7.1.5 | WP_044440557.1 | -
Rhamnulose-1-phosphate aldolase | L-Rhamnulose 1-phosphate <=> Dihydroxyacetone phosphate + L-Lactaldehyde | cytosol | 4.1.2.19 | - | -
Glycerol-3-phosphate dehydrogenase (NADP) | Glycerol 3-phosphate + NADP+ <=> Dihydroxyacetone phosphate + H+ + NADPH | cytosol | 1.1.1.94 | WP_044442362.1 | -
Lactaldehyde dehydrogenase | H2O + L-Lactaldehyde + NAD+ => 2 H+ + L-Lactate + NADH | cytosol | 1.2.1.22 | WP_044439871.1 or WP_044443582.1 or WP_084605924.1 | -
Lacaldehyde reductase (S-propane-1,2-diol forming) | H+ + L-Lactaldehyde + NADH <=> (S)-Propane-1,2-diol + NAD+ | cytosol | 1.1.1.77 | WP_044438597.1 | -
Sucrose hydrolyzing enzyme | H2O + Sucrose => D-Fructose + D-Glucose | cytosol | 3.2.1.48 | WP_044438859.1 | -
UDPglucose 4-epimerase | UDPglucose <=> UDPgalactose | cytosol | 5.1.3.2 | WP_044440753.1 or WP_044440850.1 or WP_044441560.1 or WP_044441845.1 or WP_044441865.1 | -
Uridine hydrolase | H2O + Uridine => D-Ribose + Uracil | cytosol | 3.2.2.3 | WP_044441799.1 or WP_044442121.1 | -
Xylose isomerase | D-Xylose <=> D-Xylulose | cytosol | 5.3.1.5 | WP_044441620.1 | -
Xylulokinase | ATP + D-Xylulose => ADP + H+ + D-Xylulose 5-phosphate | cytosol | 2.7.1.17 | WP_044441619.1 | -
Formyl-CoA Transferase | Formyl-CoA + Oxalate <=> Formate + Oxalyl-CoA | cytosol | 2.8.3.16 | WP_044442164.1 | -
Oxalyl-CoA decarboxylase | H+ + Oxalyl-CoA => CO2 + Formyl-CoA | cytosol | 4.1.1.8 | - | -
Glycerol-3-phosphatase | Glycerol 3-phosphate + H2O => Glycerol + Phosphate | cytosol | 3.1.3.21 | WP_078713302.1 | -
Glycerol dehydrogenase | Glycerol + NAD+ => Dihydroxyacetone + H+ + NADH | cytosol | 1.1.1.6 | WP_044440896.1 | -
Glycerol kinase | ATP + Glycerol => ADP + Glycerol 3-phosphate + H+ | cytosol | 2.7.1.30 | WP_044438863.1 | -

Subsystem: Alternate Carbon Metabolism